Transport in Chitinophaga arvensicola DSM 3695
Subsystem of EMBL GEMs Chitinophaga arvensicola DSM 3695, a genome-scale metabolic model of Chitinophaga arvensicola DSM 3695. It holds 63 reactions and 33 genes.
The model file names no subsystems; reactions are grouped by the subsystem or pathway that their identifiers have in BiGG, VMH, KEGG or MetaCyc, so a group may be only a fragment of its pathway.

1. 2 Phosphoglycolate transport inout via proton symport
   H+ [extracellular space] + 2-Phosphoglycolate [extracellular space] <-> 2-Phosphoglycolate [cytosol] + H+ [cytosol]

2. 5 Methylthio D ribose transport inout via proton symport
   5-Methylthio-D-ribose [extracellular space] + H+ [extracellular space] <-> 5-Methylthio-D-ribose [cytosol] + H+ [cytosol]

3. L arabinitol transport via passive diffusion
   L Arabinitol [extracellular space] <-> L Arabinitol [cytosol]

4. Adenosine transport in via proton symport
   Adenosine [extracellular space] + H+ [extracellular space] -> Adenosine [cytosol] + H+ [cytosol]
   Genes: WP_089904159.1

5. Agmatine/putrescine antiporter (periplasm)
   Putrescine [cytosol] + Agmatine [periplasm] <-> Agmatine [cytosol] + Putrescine [periplasm]
   Genes: WP_089901109.1

6. L-arabinose transport via proton symport
   L-Arabinose [extracellular space] + H+ [extracellular space] <-> L-Arabinose [cytosol] + H+ [cytosol]
   Genes: WP_089897865.1 or WP_089901629.1

7. L aspartate reversible transport via proton symport
   L-Aspartate [extracellular space] + H+ [extracellular space] <-> L-Aspartate [cytosol] + H+ [cytosol]
   Genes: WP_089903158.1

8. Calcium transport inout via proton antiporter
   Calcium [cytosol] + H+ [extracellular space] <-> H+ [cytosol] + Calcium [extracellular space]
   Genes: WP_089899419.1

9. Cadmium transport out via ABC system, EC 3.6.3.46
   ATP [cytosol] + Cadmium [cytosol] + H2O [cytosol] -> ADP [cytosol] + H+ [cytosol] + Phosphate [cytosol] + Cadmium [extracellular space]
   Genes: WP_089896915.1

10. Cadminum transport out via antiport
   Cadmium [cytosol] + H+ [extracellular space] + Potassium [extracellular space] -> H+ [cytosol] + Potassium [cytosol] + Cadmium [extracellular space]
   Genes: WP_089897190.1

11. Citrate transport in via Ni complex
   Citrate [extracellular space] + H+ [extracellular space] + Nickel [extracellular space] -> Citrate [cytosol] + H+ [cytosol] + Nickel [cytosol]

12. Cobalt (Co+2) transport via diffusion (extracellular to cytoplasm)
   Co2+ [cytosol] <-> Co2+ [extracellular space]
   Genes: WP_089890495.1

13. Cytidine transport in via proton symport
   Cytidine [extracellular space] + H+ [extracellular space] -> Cytidine [cytosol] + H+ [cytosol]
   Genes: WP_089904159.1

14. Diacetyl transport out via proton antiport
   H+ [extracellular space] + Diacetyl [cytosol] -> H+ [cytosol] + Diacetyl [extracellular space]

15. Ethanolamine transport inout via proton symport
   Ethanolamine [extracellular space] + H+ [extracellular space] -> Ethanolamine [cytosol] + H+ [cytosol]
   Genes: WP_089894561.1

16. Iron (II) transport via ABC system
   ATP [cytosol] + H2O [cytosol] + Fe2+ [extracellular space] -> ADP [cytosol] + Fe2+ [cytosol] + H+ [cytosol] + Phosphate [cytosol]
   Genes: WP_089890419.1

17. Iron  III  dicitrate transport via ABC system
   ATP [cytosol] + H2O [cytosol] + 2 Citrate [extracellular space] + Fe3+ [extracellular space] -> ADP [cytosol] + 2 Citrate [cytosol] + Fe3+ [cytosol] + H+ [cytosol] + Phosphate [cytosol]
   Genes: WP_089897899.1

18. Fumarate reversible transport via symport
   Fumarate [extracellular space] + H+ [extracellular space] <-> Fumarate [cytosol] + H+ [cytosol]
   Genes: WP_089890220.1 or WP_089904078.1

19. D galactose transport in via proton symport
   D-Galactose [extracellular space] + H+ [extracellular space] -> D-Galactose [cytosol] + H+ [cytosol]
   Genes: WP_089894800.1 or WP_089897865.1 or WP_089897876.1 or WP_089898291.1

20. D-galacturonate transport via proton symport, reversible
   D-Galacturonate [extracellular space] + H+ [extracellular space] <-> D-Galacturonate [cytosol] + H+ [cytosol]
   Genes: WP_089893318.1

21. D gluconate transport via proton symport
   H+ [extracellular space] + D Gluconate [extracellular space] -> H+ [cytosol] + D Gluconate [cytosol]
   Genes: WP_089899282.1

22. D-gluconate transport via proton symport, reversible
   D-Gluconate [extracellular space] + H+ [extracellular space] <-> D-Gluconate [cytosol] + H+ [cytosol]
   Genes: WP_089892900.1 or WP_089899282.1

23. D-glucuronate transport via proton symport, reversible
   D-Glucuronate [extracellular space] + H+ [extracellular space] <-> D-Glucuronate [cytosol] + H+ [cytosol]
   Genes: WP_089893318.1

24. Glucan transport via ATP transporter
   ATP [cytosol] + H2O [cytosol] + Beta-1,3/1,4-glucan (Barley, n=6, Glc beta1->3,4 Glc) [extracellular space] -> ADP [cytosol] + H+ [cytosol] + Phosphate [cytosol] + Beta-1,3/1,4-glucan (Barley, n=6, Glc beta1->3,4 Glc) [cytosol]

25. Glucan transport via ATP transporter
   ATP [cytosol] + H2O [cytosol] + Beta-1,3/1,4-glucan (Barley, n=4, Glc beta1->3,4 Glc) [extracellular space] -> ADP [cytosol] + H+ [cytosol] + Phosphate [cytosol] + Beta-1,3/1,4-glucan (Barley, n=4, Glc beta1->3,4 Glc) [cytosol]

26. L glutamate transport via proton symport  reversible
   L-Glutamate [extracellular space] + H+ [extracellular space] <-> L-Glutamate [cytosol] + H+ [cytosol]
   Genes: WP_089903158.1

27. Na+/glutamate symport
   L-Glutamate [extracellular space] + Sodium [extracellular space] -> L-Glutamate [cytosol] + Sodium [cytosol]
   Genes: WP_089903158.1

28. Glycine betaine transport via proton symport, reversible
   Glycine betaine [extracellular space] + H+ [extracellular space] <-> Glycine betaine [cytosol] + H+ [cytosol]

29. Glycerol transport via uniport (facilitated diffusion)
   Glycerol [extracellular space] -> Glycerol [cytosol]
   Genes: WP_089903063.1

30. Hexadecanoate transport via proton symport
   H+ [periplasm] + Hexadecanoate (n-C16:0) [periplasm] -> H+ [cytosol] + Hexadecanoate (n-C16:0) [cytosol]
   Genes: WP_089892853.1

31. L histidine reversible transport via proton symport
   H+ [extracellular space] + L-Histidine [extracellular space] <-> H+ [cytosol] + L-Histidine [cytosol]
   Genes: WP_089901109.1

32. Inositol transport in via proton symport
   H+ [extracellular space] + Myo-Inositol [extracellular space] <-> H+ [cytosol] + Myo-Inositol [cytosol]
   Genes: WP_089898291.1

33. Potassium transport via uniport (facilitated diffusion)
   Potassium [extracellular space] -> Potassium [cytosol]
   Genes: WP_089897303.1

34. Lactose transport via PEP:Pyr PTS
   Phosphoenolpyruvate [cytosol] + Lactose [extracellular space] -> Pyruvate [cytosol] + Lactose-6-phosphate [cytosol]

35. Laminoribiose transport via ABC-transporter
   ATP [cytosol] + H2O [cytosol] + Laminaribiose [extracellular space] -> ADP [cytosol] + H+ [cytosol] + Phosphate [cytosol] + Laminaribiose [cytosol]

36. L lysine transport out via proton antiport reversible
   L-Lysine [cytosol] + H+ [extracellular space] -> H+ [cytosol] + L-Lysine [extracellular space]
   Genes: WP_089900642.1

37. L malate reversible transport via proton symport
   H+ [extracellular space] + L-Malate [extracellular space] <-> H+ [cytosol] + L-Malate [cytosol]
   Genes: WP_089890220.1 or WP_089904078.1

38. Maltohexaose transport via ABC system
   ATP [cytosol] + H2O [cytosol] + Maltohexaose [extracellular space] -> ADP [cytosol] + H+ [cytosol] + Maltohexaose [cytosol] + Phosphate [cytosol]

39. Mannotetraose transport via ABC transporter
   ATP [cytosol] + H2O [cytosol] + Mannotetraose [extracellular space] -> ADP [cytosol] + H+ [cytosol] + Phosphate [cytosol] + Mannotetraose [cytosol]

40. Magnesium transport via ABC system, EC 3.6.3.2
   ATP [cytosol] + H2O [cytosol] + Magnesium [extracellular space] -> ADP [cytosol] + H+ [cytosol] + Magnesium [cytosol] + Phosphate [cytosol]
   Genes: WP_089898786.1

41. Magnesium transport in/out via permease (no H+)
   Magnesium [extracellular space] -> Magnesium [cytosol]
   Genes: WP_089890495.1 or WP_089894105.1

42. Manganese transport in via proton symport
   H+ [extracellular space] + Mn2+ [extracellular space] -> H+ [cytosol] + Mn2+ [cytosol]
   Genes: WP_089893831.1 or WP_089898384.1 or WP_089901230.1

43. Sodium proton antiporter (H:NA is 2)
   Sodium [cytosol] + 2 H+ [extracellular space] -> 2 H+ [cytosol] + Sodium [extracellular space]
   Genes: WP_089904327.1

44. Nitrate transport in via nitrite antiport
   Nitrite [cytosol] + Nitrate [extracellular space] -> Nitrate [cytosol] + Nitrite [extracellular space]

45. O-antigen unit (O5) translocase
   H+ [periplasm] + Undecaprenyl diphosphate galactose-rhamnose-mannose-abequose-acetyl [cytosol] -> H+ [cytosol] + Undecaprenyl diphosphate galactose-rhamnose-mannose-abequose-acetyl [periplasm]

46. O-antigen unit (O5) translocase
   Undecaprenyl diphosphate galactose-rhamnose-mannose-abequose-acetyl [periplasm] -> Undecaprenyl diphosphate galactose-rhamnose-mannose-abequose-acetyl [extracellular space]

47. L phenylalanine reversible transport via proton symport
   H+ [extracellular space] + L-Phenylalanine [extracellular space] <-> H+ [cytosol] + L-Phenylalanine [cytosol]
   Genes: WP_089901109.1

48. Inorganic diphosphatase (sodium translocation)
   H2O [cytosol] + Sodium [cytosol] + Diphosphate [cytosol] -> H+ [cytosol] + 2 Phosphate [cytosol] + Sodium [extracellular space]
   Genes: WP_089900744.1

49. Raffinose transport in via proton symport
   H+ [extracellular space] + Raffinose [extracellular space] -> H+ [cytosol] + Raffinose [cytosol]

50. Sulfur diffusion
   Sulfur [extracellular space] <-> Sulfur [cytosol]
   Genes: none (spontaneous)

51. Sulfate transport via ABC system, EC 3.6.3.25
   ATP [cytosol] + H2O [cytosol] + Sulfate [extracellular space] -> ADP [cytosol] + H+ [cytosol] + Phosphate [cytosol] + Sulfate [cytosol]

52. Thymidine transport in via proton symport
   H+ [extracellular space] + Thymidine [extracellular space] -> H+ [cytosol] + Thymidine [cytosol]
   Genes: WP_089904159.1

53. L tryptophan reversible transport via proton symport
   H+ [extracellular space] + L-Tryptophan [extracellular space] <-> H+ [cytosol] + L-Tryptophan [cytosol]
   Genes: WP_089901109.1

54. Tetradecanoate transport via proton symport
   H+ [periplasm] + Tetradecanoate (n-C14:0) [periplasm] -> H+ [cytosol] + Tetradecanoate (n-C14:0) [cytosol]

55. L tyrosine reversible transport via proton symport
   H+ [extracellular space] + L-Tyrosine [extracellular space] <-> H+ [cytosol] + L-Tyrosine [cytosol]
   Genes: WP_089901109.1

56. Urate permease
   H+ [extracellular space] + Urate [extracellular space] <-> H+ [cytosol] + Urate [cytosol]

57. Xylotriose ABC transport
   ATP [cytosol] + H2O [cytosol] + Xylotriose [extracellular space] -> ADP [cytosol] + H+ [cytosol] + Phosphate [cytosol] + Xylotriose [cytosol]

58. Oligo-xylan ABC transport
   ATP [cytosol] + H2O [cytosol] + Xylan (4 backbone units, 1 glcur side chain) [extracellular space] -> ADP [cytosol] + H+ [cytosol] + Phosphate [cytosol] + Xylan (4 backbone units, 1 glcur side chain) [cytosol]

59. Xylobiose ABC transport
   ATP [cytosol] + H2O [cytosol] + Xylobiose [extracellular space] -> ADP [cytosol] + H+ [cytosol] + Phosphate [cytosol] + Xylobiose [cytosol]

60. D-xylose transport in via proton symport
   H+ [extracellular space] + D-Xylose [extracellular space] -> H+ [cytosol] + D-Xylose [cytosol]
   Genes: WP_089897865.1 or WP_089898291.1

61. Zinc transport out via antiport
   Zinc [cytosol] + H+ [extracellular space] + Potassium [extracellular space] -> H+ [cytosol] + Potassium [cytosol] + Zinc [extracellular space]
   Genes: WP_089897190.1

62. Copper transport via ABC system, EC 3.6.3.4
   ATP [cytosol] + H2O [cytosol] + Cu2+ [extracellular space] -> ADP [cytosol] + Cu2+ [cytosol] + H+ [cytosol] + Phosphate [cytosol]

63. Copper export via ATPase, EC 3.6.3.4
   ATP [cytosol] + Cu2+ [cytosol] + H2O [cytosol] -> ADP [cytosol] + H+ [cytosol] + Phosphate [cytosol] + Cu2+ [extracellular space]
   Genes: WP_089896201.1 or WP_089896205.1

Genes: WP_089904159.1, WP_089901109.1, WP_089897865.1, WP_089901629.1, WP_089903158.1, WP_089899419.1, WP_089896915.1, WP_089897190.1, WP_089890495.1, WP_089896201.1, WP_089896205.1, WP_089894561.1, WP_089890419.1, WP_089897899.1, WP_089890220.1, WP_089904078.1, WP_089894800.1, WP_089897876.1, WP_089898291.1, WP_089893318.1, WP_089899282.1, WP_089892900.1, WP_089903063.1, WP_089892853.1, WP_089897303.1, WP_089900642.1, WP_089898786.1, WP_089894105.1, WP_089893831.1, WP_089898384.1, WP_089901230.1, WP_089904327.1, WP_089900744.1